Methane metabolism in Persicobacter sp. JZB09
Subsystem of KBase model GCF_001308105.1, a genome-scale metabolic model of Persicobacter sp. JZB09. It holds 4 reactions and 8 genes.
The model file names no subsystems; reactions are grouped by the subsystem or pathway that their identifiers have in BiGG, VMH, KEGG or MetaCyc, so a group may be only a fragment of its pathway.

reaction | equation | compartment | EC | gene rule | PMID
rxn07307_c0: (2R)-O-phospho-3-sulfolactate sulfo-lyase | Phosphoenolpyruvate + Sulfite => (2R)-Phosphosulfolactate | cytosol | 4.4.1.19 | AO081_RS01030 | -
rxn00545_c0: ATP:D-fructose-6-phosphate 1-phosphotransferase | ATP + D-fructose-6-phosphate <=> ADP + H+ + D-fructose-1,6-bisphosphate | cytosol | 2.7.1.11 | AO081_RS23065 and AO081_RS11445 and AO081_RS07650 | -
rxn00549_c0: D-Fructose-1,6-bisphosphate 1-phosphohydrolase | H2O + D-fructose-1,6-bisphosphate => Phosphate + D-fructose-6-phosphate | cytosol | 3.1.3.11 | AO081_RS29535 and AO081_RS14835 | -
rxn00786_c0: D-fructose-1,6-bisphosphate D-glyceraldehyde-3-phosphate-lyase (glycerone-phosphate-forming) | D-fructose-1,6-bisphosphate <=> Glycerone-phosphate + Glyceraldehyde3-phosphate | cytosol | 4.1.2.13 | AO081_RS26800 and AO081_RS08255 | -

Genes: AO081_RS23065, AO081_RS11445, AO081_RS07650, AO081_RS29535, AO081_RS14835, AO081_RS26800, AO081_RS08255, AO081_RS01030